Gut microbiome atlas model msp_0966: Nitrogen metabolism
Organism: unclassified Clostridiales 4 (metagenomic species pangenome msp_0966)
4 reactions.
The model file names no subsystems; reactions are grouped by the subsystem or pathway that their identifiers have in BiGG, VMH, KEGG or MetaCyc, so a group may be only a fragment of its pathway.

1. Ammonia:(acceptor) oxidoreductase, EC 1.7.1.10, 1.7.99.1
   NADH + 2 H+ + Hydroxylamine → H2O + NAD + NH3  (cytosol)

2. ATP:carbamate phosphotransferase, EC 2.7.2.2
   ADP + Carbamoylphosphate → ATP + H+ + Carbamate  (cytosol)

3. Ferrocytochrome-c:oxygen oxidoreductase, EC 1.7.2.1
   2 H+ + Nitrite + Cytochrome c2+ → H2O + Cytochrome c3+ + NO  (cytosol)

4. ammonia:ferricytochrome-c oxidoreductase, EC 1.7.2.2
   2 H2O + NH3 + 6 Cytochrome c3+ → 8 H+ + Nitrite + 6 Cytochrome c2+  (cytosol)